Organism: Pontixanthobacter gangjinensis. Proteins placed by automatic annotation (unreviewed entries).

Sub-pathway: malonyl-CoA from acetyl-CoA
Step 1 of 1: biotin carboxylase (EC 6.3.4.14). Genes: accC (GRI36_10895, A0A6I4SQR2)
  N(6)-biotinyl-L-lysyl-[protein] + hydrogencarbonate + ATP = N(6)-carboxybiotinyl-L-lysyl-[protein] + ADP + phosphate + H(+) [RHEA:13501]
Step 1 of 1: acetyl-CoA carboxytransferase (EC 2.1.3.15). Genes: accD (GRI36_07555, A0A6I4SNK5), accA (GRI36_09970, A0A6I4SPA8)
  N(6)-carboxybiotinyl-L-lysyl-[protein] + acetyl-CoA = N(6)-biotinyl-L-lysyl-[protein] + malonyl-CoA [RHEA:54728]

Pathway: malonyl-CoA biosynthesis (lipid metabolism) in Pontixanthobacter gangjinensis.
